AGORA2 Alistipes provencensis DSM 102308: Glycine, serine, alanine, and threonine metabolism
Organism: Alistipes provencensis DSM 102308
17 reactions and 20 genes.

reaction | equation | compartment | EC | gene rule | PMID
aspartate kinase, irreversible | L-aspartate + ATP -> 4-Phospho-L-aspartate + ADP | cytosol | - | BN5935_RS02080 | -
aspartate-semialdehyde dehydrogenase | L-Aspartate 4-semialdehyde + NADP+ + phosphate <-> 4-Phospho-L-aspartate + H+ + NADPH | cytosol | 1.2.1.11 | BN5935_RS02050 | -
Choline sulfate sulfohydrolase | Choline sulfate + H2O -> Choline + H+ + sulfate | cytosol | 3.1.6.6 | BN5935_RS08745 or BN5935_RS13255 | -
choline dehydrogenase | Choline + NAD+ -> betaine aldehyde + H+ + NADH | cytosol | 1.1.1.-, 1.1.1.1 | BN5935_RS06950 | -
homoserine dehydrogenase (NADH) | L-homoserine + NAD+ <-> L-Aspartate 4-semialdehyde + H+ + NADH | cytosol | 1.1.1.3 | BN5935_RS11235 | -
homoserine dehydrogenase (NADPH) | L-homoserine + NADP+ <-> L-Aspartate 4-semialdehyde + H+ + NADPH | cytosol | 1.1.1.3 | BN5935_RS11235 | -
homoserine kinase | ATP + L-homoserine -> ADP + H+ + O-phosphonato-L-homoserine(2-) | cytosol | 2.7.1.39 | BN5935_RS09555 | -
Threonine Synthase | H2O + O-phosphonato-L-homoserine(2-) -> phosphate + L-threonine | cytosol | 4.2.3.1 | BN5935_RS09560 | -
L-threonine dehydrogenase | NAD+ + L-threonine -> L-2-amino-3-oxobutanoic acid + H+ + NADH | cytosol | 1.1.1.103 | BN5935_RS02850 | -
glycine C-acetyltransferase | Acetyl-CoA + Glycine <-> L-2-amino-3-oxobutanoic acid + CoA | cytosol | 2.3.1.29 | BN5935_RS03295 or BN5935_RS04585 | -
3-Phospho-D-glycerateNAD+ 2-oxidoreductase | 3-Phospho-D-glycerate + NAD+ <-> 3-phosphonatooxypyruvate(3-) + H+ + NADH | cytosol | 1.1.1.95 | BN5935_RS11110 or BN5935_RS13325 | -
Phosphoserine Transaminase | 3-phosphonatooxypyruvate(3-) + L-glutamate -> 2-Oxoglutarate + O-Phospho-L-serine | cytosol | 2.6.1.52 | BN5935_RS11105 | -
Phosphoserine Phosphatase (L-Serine) | H2O + O-Phospho-L-serine -> phosphate + L-serine | cytosol | 3.1.3.3 | BN5935_RS10500 | -
Glycine Hydroxymethyltransferase, Reversible | L-serine + 5,6,7,8-Tetrahydrofolate <-> Glycine + H2O + 5,10-Methylenetetrahydrofolate | cytosol | 2.1.2.1 | BN5935_RS12225 | -
glycine-cleavage complex | Glycine + H+ + Lipoylprotein -> S-Aminomethyldihydrolipoylprotein + CO2 | cytosol | 1.4.4.2 | BN5935_RS02625 | -
glycine cleavage complex | S-Aminomethyldihydrolipoylprotein + 5,6,7,8-Tetrahydrofolate -> Dihydrolipolprotein + 5,10-Methylenetetrahydrofolate + Ammonium | cytosol | 2.1.2.10 | BN5935_RS07275 and BN5935_RS02100 | -
glycine-cleavage complex | Dihydrolipolprotein + NAD+ -> H+ + Lipoylprotein + NADH | cytosol | 1.8.1.4 | BN5935_RS11045 | -

Genes: BN5935_RS02050, BN5935_RS02080, BN5935_RS06950, BN5935_RS08745, BN5935_RS13255, BN5935_RS02625, BN5935_RS07275, BN5935_RS02100, BN5935_RS11045, BN5935_RS12225, BN5935_RS03295, BN5935_RS04585, BN5935_RS11235, BN5935_RS09555, BN5935_RS11110, BN5935_RS13325, BN5935_RS11105, BN5935_RS10500, BN5935_RS02850, BN5935_RS09560